Murein Biosynthesis in Aliiroseovarius sediminilitoris DSM 29439
Subsystem of EMBL GEMs Aliiroseovarius sediminilitoris DSM 29439, a genome-scale metabolic model of Aliiroseovarius sediminilitoris DSM 29439. It holds 11 reactions and 7 genes.
The model file names no subsystems; reactions are grouped by the subsystem or pathway that their identifiers have in BiGG, VMH, KEGG or MetaCyc, so a group may be only a fragment of its pathway.

1. Murein D,D-carboxypeptidase (murein5p3p) (periplasm) (MDDCP5pp), EC 3.4.16.4
   H2O + Two linked disacharide pentapeptide and tripeptide murein units (uncrosslinked, middle of chain) → D-Alanine + Two linked disacharide tetrapeptide and tripeptide murein units (uncrosslinked, middle of chain)  (periplasm)
   Genes: WP_091430699.1 or WP_091430835.1 or WP_091432681.1

2. Murein polymerizing transglycosylase (MPTG)
   2 Undecaprenyl-diphospho-N-acetylmuramoyl-(N-acetylglucosamine)-L-ala-D-glu-meso-2,6-diaminopimeloyl-D-ala-D-ala [cytosol] → 2 H+ [cytosol] + 2 Undecaprenyl diphosphate [cytosol] + Two linked disacharide pentapeptide murein units (uncrosslinked, middle of chain) [periplasm]
   Genes: WP_091427872.1 or WP_091429377.1 or WP_091429542.1

3. Murein crosslinking transpeptidase 1A:(A2pm->D-ala) (periplasm) (MCTP1App)
   Two linked disacharide pentapeptide murein units (uncrosslinked, middle of chain) → D-Alanine + Two disacharide linked murein units, pentapeptide crosslinked tetrapeptide (A2pm->D-ala) (middle of chain)  (periplasm)
   Genes: WP_091429377.1 or WP_091431398.1

4. Murein D,D-carboxypeptidase (murein5px4p) (periplasm) (MDDCP1pp), EC 3.4.16.4
   H2O + Two disacharide linked murein units, pentapeptide crosslinked tetrapeptide (A2pm->D-ala) (middle of chain) → D-Alanine + Two disacharide linked murein units, tetrapeptide corsslinked tetrapeptide (A2pm->D-ala) (middle of chain)  (periplasm)
   Genes: WP_091430699.1 or WP_091430835.1 or WP_091432681.1

5. Murein crosslinking transpeptidase 1B:(A2pm->A2pm) (periplasm) (MCTP1Bpp)
   Two linked disacharide pentapeptide murein units (uncrosslinked, middle of chain) → D-Alanyl-D-alanine + Two disacharide linked murein units, pentapeptide corsslinked tripeptide (A2pm->A2pm) (middle of chain)  (periplasm)
   Genes: WP_091431398.1

6. Murein L,D-carboxypeptidase (murein5px3p) (periplasm) (MLDCP3App), EC 3.4.17.13
   H2O + Two disacharide linked murein units, pentapeptide corsslinked tripeptide (A2pm->A2pm) (middle of chain) → D-Alanyl-D-alanine + Two disacharide linked murein units, tripeptide crosslinked tripeptide (A2pm->A2pm) (middle of chain)  (periplasm)

7. Murein D,D-carboxypeptidase (murein5p5p) (periplasm) (MDDCP3pp), EC 3.4.16.4
   H2O + Two linked disacharide pentapeptide murein units (uncrosslinked, middle of chain) → D-Alanine + Two linked disacharide pentapeptide and tetrapeptide murein units (uncrosslinked, middle of chain)  (periplasm)
   Genes: WP_091430699.1 or WP_091430835.1 or WP_091432681.1

8. Murein D,D-carboxypeptidase (murein5p4p) (periplasm) (MDDCP4pp), EC 3.4.16.4
   H2O + Two linked disacharide pentapeptide and tetrapeptide murein units (uncrosslinked, middle of chain) → D-Alanine + Two linked disacharide tetrapeptide murein units (uncrosslinked, middle of chain)  (periplasm)
   Genes: WP_091430699.1 or WP_091430835.1 or WP_091432681.1

9. Murein polymerizing transglycosylase 2 (three linked units) (MPTG2)
   Undecaprenyl-diphospho-N-acetylmuramoyl-(N-acetylglucosamine)-L-ala-D-glu-meso-2,6-diaminopimeloyl-D-ala-D-ala [cytosol] + Two linked disacharide pentapeptide murein units (uncrosslinked, middle of chain) [periplasm] → H+ [cytosol] + Undecaprenyl diphosphate [cytosol] + Three linked disacharide pentapeptide murein units (uncrosslinked, middle of chain) [periplasm]
   Genes: WP_091427872.1

10. Murein crosslinking transpeptidase 1A:(A2pm->D-ala) (periplasm) (MCTP2App)
   Three linked disacharide pentapeptide murein units (uncrosslinked, middle of chain) → 2 D-Alanine + Three disacharide linked murein units (pentapeptide crosslinked tetrapeptide (A2pm->D-ala) tetrapeptide corsslinked tetrapeptide (A2pm->D-ala)) (middle of chain)  (periplasm)
   Genes: WP_091429377.1 or WP_091431398.1

11. Murein D,D-carboxypeptidase (murein5px4px4p) (periplasm) (MDDCP2pp), EC 3.4.16.4
   H2O + Three disacharide linked murein units (pentapeptide crosslinked tetrapeptide (A2pm->D-ala) tetrapeptide corsslinked tetrapeptide (A2pm->D-ala)) (middle of chain) → D-Alanine + Three disacharide linked murein units (tetrapeptide crosslinked tetrapeptide (A2pm->D-ala) & tetrapeptide corsslinked tetrapeptide (A2pm->D-ala)) (middle of chain)  (periplasm)
   Genes: WP_091430699.1 or WP_091430835.1 or WP_091432681.1

Genes: WP_091429377.1, WP_091431398.1, WP_091430699.1, WP_091430835.1, WP_091432681.1, WP_091427872.1, WP_091429542.1